L-arginine degradation VIII (arginine oxidase pathway) in Paragemmobacter aquarius
Subsystem of Gemmobacter-aquarius (paromita98/RECONSTRUCTION-OF-GENOME-SCALE-METABOLIC-MODEL), a genome-scale metabolic model of Paragemmobacter aquarius. It holds 3 reactions and 9 genes.

reaction | equation | compartment | EC | gene rule | PMID
rxn02274_c0: 2-oxo-5-Guanidinopentanoate carboxy-lyase | H+ + 2-Oxo-5-guanidinopentanoate -> CO2 + 4-Guanidinobutanal | cytosol | 4.1.1.75 | - | -
rxn02273_c0: 4-Guanidinobutanal:NAD+ 1-oxidoreductase | H2O + NAD + 4-Guanidinobutanal <-> 2 H+ + NADH + 4-Guanidinobutanoate | cytosol | 1.2.1.54 | NZ_CP028918_1_1433937_1432510 or NZ_CP028918_1_2453757_2452324 or NZ_CP028918_1_3376323_3377738 or NZ_CP028918_1_542245_540866 or NZ_CP028918_1_722600_724018 | -
rxn01462_c0: 4-Guanidinobutanoate amidinohydrolase | H2O + 4-Guanidinobutanoate -> Urea + GABA | cytosol | 3.5.3.7 | NZ_CP028918_1_1283696_1284637 or NZ_CP028918_1_1879553_1878666 or NZ_CP028918_1_3547342_3548277 or NZ_CP028919_1_275637_276551 | -

Genes: NZ_CP028918_1_1283696_1284637, NZ_CP028918_1_1879553_1878666, NZ_CP028918_1_3547342_3548277, NZ_CP028919_1_275637_276551, NZ_CP028918_1_1433937_1432510, NZ_CP028918_1_2453757_2452324, NZ_CP028918_1_3376323_3377738, NZ_CP028918_1_542245_540866, NZ_CP028918_1_722600_724018